# Arginine and proline metabolism - Virgibacillus necropolis
KEGG pathway vne00330
Organism: Virgibacillus necropolis (Prokaryotes > Bacteria > Bacilli > Virgibacillus)
Derived from the reference map by orthology, which does not show that the pathway is active here.
Class: Metabolism > Amino acid metabolism

Polyamine biosynthesis, arginine => agmatine => putrescine => spermidine (module M00133, complete in this genome):
Step 1: L-Arginine => Agmatine. L-Arginine <=> Agmatine + CO2 (R00566, EC 4.1.1.19). Catalysed by arginine decarboxylase: CFK40_13190.
Step 2: Agmatine => Putrescine. Agmatine + H2O <=> Putrescine + Urea (R01157, EC 3.5.3.11). Catalysed by agmatinase: speB (CFK40_02945), speB (CFK40_04260).
Step 3: New starting compound: S-Adenosyl-L-methionine => S-Adenosylmethioninamine. S-Adenosyl-L-methionine + H+ <=> S-Adenosylmethioninamine + CO2 (R00178, EC 4.1.1.50). Catalysed by S-adenosylmethionine decarboxylase: CFK40_08390.
Step 4: S-Adenosylmethioninamine + Putrescine => Spermidine. S-Adenosylmethioninamine + Putrescine <=> 5'-Methylthioadenosine + Spermidine (R01920, EC 2.5.1.16). Catalysed by spermidine synthase: speE (CFK40_02940), CFK40_08215.

Proline metabolism (module M00972, complete in this genome):
Step 1: L-Ornithine <=> L-Glutamate 5-semialdehyde. L-Ornithine + 2-Oxoglutarate <=> L-Glutamate 5-semialdehyde + L-Glutamate (R00667, EC 2.6.1.13). Catalysed by ornithine--oxo-acid transaminase: CFK40_16755.
Step 2: L-Glutamate 5-semialdehyde <=> (S)-1-Pyrroline-5-carboxylate. L-Glutamate 5-semialdehyde <=> (S)-1-Pyrroline-5-carboxylate + H2O (R03314). Non-enzymatic.
Step 3: (S)-1-Pyrroline-5-carboxylate <=> L-Proline. L-Proline + NAD+ <=> (S)-1-Pyrroline-5-carboxylate + NADH + H+ (R01248, EC 1.5.1.2). Catalysed by pyrroline-5-carboxylate reductase: proC (CFK40_01555), proC (CFK40_17460). Alternatively: L-Proline + NADP+ <=> (S)-1-Pyrroline-5-carboxylate + NADPH + H+ (R01251, EC 1.5.1.2). Catalysed by pyrroline-5-carboxylate reductase: proC.
Step 4: L-Proline => (S)-1-Pyrroline-5-carboxylate. L-Proline + Quinone <=> (S)-1-Pyrroline-5-carboxylate + Hydroquinone (R01253, EC 1.5.5.2). Catalysed by proline dehydrogenase: CFK40_05715, CFK40_07265.

Proline biosynthesis, glutamate => proline (module M00015, complete in this genome):
Step 1: L-Glutamate => L-Glutamyl 5-phosphate. ATP + L-Glutamate <=> ADP + L-Glutamyl 5-phosphate (R00239, EC 2.7.2.11). Catalysed by glutamate 5-kinase: proB (CFK40_00340), proB (CFK40_05390).
Step 2: L-Glutamyl 5-phosphate => L-Glutamate 5-semialdehyde. L-Glutamate 5-semialdehyde + Orthophosphate + NADP+ <=> L-Glutamyl 5-phosphate + NADPH + H+ (R03313, EC 1.2.1.41). Catalysed by glutamate-5-semialdehyde dehydrogenase: CFK40_05385.
Step 3: L-Glutamate 5-semialdehyde <=> (S)-1-Pyrroline-5-carboxylate. L-Glutamate 5-semialdehyde <=> (S)-1-Pyrroline-5-carboxylate + H2O (R03314). Non-enzymatic.
Step 4: (S)-1-Pyrroline-5-carboxylate <=> L-Proline. Reaction R01251 (proC), as in step 3 of module M00972.

GABA biosynthesis, eukaryotes, putrescine => GABA (module M00135, complete in this genome):
Step 1: Putrescine => N-Acetylputrescine. Reaction R01156. No gene is listed for this step.
Step 2: N-Acetylputrescine => N4-Acetylaminobutanal. N-Acetylputrescine + H2O + Oxygen <=> N4-Acetylaminobutanal + Ammonia + Hydrogen peroxide (R04025, EC 1.4.3.4). Catalysed by monoamine oxidase: CFK40_13760.
Step 3: N4-Acetylaminobutanal => 4-Acetamidobutanoate. N4-Acetylaminobutanal + NAD+ + H2O <=> 4-Acetamidobutanoate + NADH + H+ (R05050, EC 1.2.1.3). Catalysed by aldehyde dehydrogenase (NAD+): CFK40_05825, CFK40_10160, CFK40_14560, CFK40_14960, CFK40_15225, CFK40_17260.
Step 4: 4-Acetamidobutanoate => 4-Aminobutanoate. Reaction R01987. No gene is listed for this step.

Further reactions:
* L-Glutamate 5-semialdehyde => L-Glutamate. L-Glutamate 5-semialdehyde + NADP+ + H2O <=> L-Glutamate + NADPH + H+ (R13148, EC 1.2.1.88). Catalysed by 1-pyrroline-5-carboxylate dehydrogenase: pruA (CFK40_07365), pruA (CFK40_19240).
* L-Arginine => L-Ornithine. L-Arginine + H2O <=> L-Ornithine + Urea (R00551, EC 3.5.3.1). Catalysed by arginase: rocF (CFK40_00640).
* 4-Guanidinobutanamide => 4-Guanidinobutanoate. 4-Guanidinobutanamide + H2O <=> 4-Guanidinobutanoate + Ammonia (R03180, EC 3.5.1.4). Catalysed by amidase: CFK40_02525, CFK40_20435.
* Agmatine => N-Carbamoylputrescine. Agmatine + H2O <=> N-Carbamoylputrescine + Ammonia (R01416, EC 3.5.3.12). Catalysed by agmatine deiminase: aguA (CFK40_14955), aguA (CFK40_14980).
* 4-Aminobutyraldehyde => 4-Aminobutanoate. 4-Aminobutyraldehyde + NADP+ + H2O <=> 4-Aminobutanoate + NADPH + H+ (R01986, EC 1.2.1.3). Catalysed by aldehyde dehydrogenase (NAD+): CFK40_05825, CFK40_10160, CFK40_14560, CFK40_14960, CFK40_15225, CFK40_17260.
* 4-Aminobutyraldehyde => 4-Aminobutanoate. 4-Aminobutyraldehyde + NAD+ + H2O <=> 4-Aminobutanoate + NADH + H+ (R02549, EC 1.2.1.3). Catalysed by aldehyde dehydrogenase (NAD+): CFK40_05825, CFK40_10160, CFK40_14560, CFK40_14960, CFK40_15225, CFK40_17260.
* Putrescine => N-Acetylputrescine. Acetyl-CoA + Putrescine <=> CoA + N-Acetylputrescine (R01154, EC 2.3.1.57). Catalysed by diamine N-acetyltransferase: CFK40_07745.
* Putrescine => 4-Aminobutyraldehyde. Putrescine + Pyruvate <=> 4-Aminobutyraldehyde + L-Alanine (R08714, EC 2.6.1.113). Catalysed by putrescine---pyruvate transaminase: CFK40_14965.
* N-Methylhydantoin <=> N-Carbamoylsarcosine. ATP + N-Methylhydantoin + 2 H2O <=> ADP + Orthophosphate + N-Carbamoylsarcosine (R03187, EC 3.5.2.14). Catalysed by N-methylhydantoinase A: CFK40_09635; N-methylhydantoinase B: CFK40_09640.
* L-Glutamate 5-semialdehyde => L-Glutamate. L-Glutamate 5-semialdehyde + NAD+ + H2O <=> L-Glutamate + NADH + H+ (R00245, EC 1.2.1.88). Catalysed by 1-pyrroline-5-carboxylate dehydrogenase: pruA.
* (S)-1-Pyrroline-5-carboxylate => L-Glutamate. (S)-1-Pyrroline-5-carboxylate + NAD+ + 2 H2O <=> L-Glutamate + NADH + H+ (R00707, EC 1.2.1.88). Catalysed by 1-pyrroline-5-carboxylate dehydrogenase: pruA.
* L-1-Pyrroline-3-hydroxy-5-carboxylate => Hydroxyproline. Hydroxyproline + NAD+ <=> L-1-Pyrroline-3-hydroxy-5-carboxylate + NADH + H+ (R03291, EC 1.5.1.2). Catalysed by pyrroline-5-carboxylate reductase: proC.
* L-1-Pyrroline-3-hydroxy-5-carboxylate => Hydroxyproline. Hydroxyproline + NADP+ <=> L-1-Pyrroline-3-hydroxy-5-carboxylate + NADPH + H+ (R03293, EC 1.5.1.2). Catalysed by pyrroline-5-carboxylate reductase: proC.
* L-4-Hydroxyglutamate semialdehyde => L-erythro-4-Hydroxyglutamate. L-erythro-4-Hydroxyglutamate + NADH + H+ <=> L-4-Hydroxyglutamate semialdehyde + NAD+ + H2O (R05051, EC 1.2.1.88). Catalysed by 1-pyrroline-5-carboxylate dehydrogenase: pruA.
* L-erythro-4-Hydroxyglutamate => (4R)-4-Hydroxy-2-oxoglutarate. L-erythro-4-Hydroxyglutamate + 2-Oxoglutarate <=> (4R)-4-Hydroxy-2-oxoglutarate + L-Glutamate (R05052, EC 2.6.1.1). Catalysed by aspartate aminotransferase: CFK40_11185.
* L-erythro-4-Hydroxyglutamate => (4R)-4-Hydroxy-2-oxoglutarate. D-Aspartate + (4R)-4-Hydroxy-2-oxoglutarate <=> Oxaloacetate + L-erythro-4-Hydroxyglutamate (R05053, EC 2.6.1.21). Catalysed by D-alanine transaminase: dat (CFK40_17325).
* L-1-Pyrroline-3-hydroxy-5-carboxylate => L-erythro-4-Hydroxyglutamate. L-1-Pyrroline-3-hydroxy-5-carboxylate + NAD+ + 2 H2O <=> L-erythro-4-Hydroxyglutamate + NADH + H+ (R04444, EC 1.2.1.88). Catalysed by 1-pyrroline-5-carboxylate dehydrogenase: pruA.
* L-1-Pyrroline-3-hydroxy-5-carboxylate => L-erythro-4-Hydroxyglutamate. L-1-Pyrroline-3-hydroxy-5-carboxylate + NADP+ + 2 H2O <=> L-erythro-4-Hydroxyglutamate + NADPH + H+ (R04445, EC 1.2.1.88). Catalysed by 1-pyrroline-5-carboxylate dehydrogenase: pruA.
* L-Proline <=> D-Proline (R01255, EC 5.1.1.4). Catalysed by proline racemase: CFK40_05725, CFK40_05805, CFK40_05810.
* Peptide => L-Proline. Peptide + H2O <=> L-Proline + Peptide (R00135, EC 3.4.11.5). Catalysed by proline iminopeptidase: CFK40_16480.

Modules complete in this genome:
* Polyamine biosynthesis, arginine => agmatine => putrescine => spermidine (M00133)
* GABA biosynthesis, eukaryotes, putrescine => GABA (M00135)
* Proline biosynthesis, glutamate => proline (M00015)
* Proline degradation, proline => glutamate (M00970)
* Proline metabolism (M00972)
